panAsp_v2 (panAsp-GEM): Lysine degradation
Organism: Aspergillus oryzae
7 reactions and 8 genes.

- 2-oxoglutarate + L-2-Aminoadipate ⇌ 2-oxoadipate + L-glutamate in the cytoplasm. L-2-aminoadipate:2-oxoglutarate aminotransferase (EC 2.6.1.39), encoded by cluster_7441 or cluster_9403. Added from OtherAsp via addRxnsAndMets()
- S-adenosyl-L-methionine + Protein lysine ⇌ S-adenosyl-L-homocysteine + Protein N6-methyl-L-lysine in the cytoplasm. OtherAsp_R03875 (EC 2.1.1.354, 2.1.1.355, 2.1.1.59, 2.1.1.60), encoded by cluster_1751 or cluster_3826 or cluster_5725 or cluster_6767. Added from OtherAsp via addRxnsAndMets()
- S-adenosyl-L-methionine + Protein N6-methyl-L-lysine ⇌ S-adenosyl-L-homocysteine + Protein N6,N6-dimethyl-L-lysine in the cytoplasm. S-adenosyl-L-methionine:cytochrome-c-L-lysine N6-methyltransferase (EC 2.1.1.354, 2.1.1.355, 2.1.1.59, 2.1.1.60), encoded by cluster_1751 or cluster_3826 or cluster_5725 or cluster_6767. Added from OtherAsp via addRxnsAndMets()
- S-adenosyl-L-methionine + Protein N6,N6-dimethyl-L-lysine ⇌ S-adenosyl-L-homocysteine + Protein N6,N6,N6-trimethyl-L-lysine in the cytoplasm. S-adenosyl-L-methionine:cytochrome-c-L-lysine N6-methyltransferase (EC 2.1.1.354, 2.1.1.355, 2.1.1.59, 2.1.1.60), encoded by cluster_1751 or cluster_3826 or cluster_5725 or cluster_6767. Added from OtherAsp via addRxnsAndMets()
- H2O + (S)-2,3,4,5-Tetrahydropyridine-2-carboxylate ⇌ L-2-aminoadipate 6-semialdehyde in the cytoplasm. (S)-2-amino-6-oxohexanoate hydro-lyase (spontaneous) (EC 1.2.1.31, 1.4.1.18), no gene assigned. Added from OtherAsp via addRxnsAndMets()
- oxygen + L-Pipecolate → hydrogen peroxide + (S)-2,3,4,5-Tetrahydropyridine-2-carboxylate in the peroxisome. L-Pipecolate:oxygen 1,6-oxidoreductase (EC 1.5.3.7), encoded by cluster_10942. Added from OtherAsp via addRxnsAndMets()
- coenzyme A + NAD(+) + 2-oxoadipate ⇌ CO2 + glutaryl-CoA + NADH in the mitochondrion. 2-oxoadipate dehydrogenase complex (EC 1.2.4.2, 1.8.1.4, 2.3.1.61), encoded by cluster_8393. Added from OtherAsp via addRxnsAndMets()